Organism: Dictyostelium discoideum

Inferred computationally, by protein orthology, from the curated human pathway; names of forms and residue numbers follow that pathway's proteins.

Steps:

Reaction 1: DHX36 binds DNA
dhx9 + Unmethylated CpG DNA → DHX36:CpG
Compartment: cytosol
Where:
  DHX36:CpG = complex of dhx9, Unmethylated CpG DNA
Evidence (PubMed): 20696886

Genes (1): dhx9

These steps make up the pathway: DEx/H-box helicases activate type I IFN and inflammatory cytokines production
Reactome R-DDI-3134963

Parent pathway: Cytosolic sensors of pathogen-associated DNA

Evidence (PubMed): 20696886